A KEGG organism pathway
Organism: Paraburkholderia aromaticivorans (Prokaryotes > Bacteria > Betaproteobacteria > Paraburkholderia)
Projected from a reference pathway through KEGG orthologs, so not all of it need apply to this organism.

Reaction sequence 1 (genes listed for only part of it)
Step 1: GTP => 2,5-Diamino-6-(5-phospho-D-ribosylamino)pyrimidin-4(3H)-one. GTP + 4 H2O <=> Formate + 2,5-Diamino-6-(5-phospho-D-ribosylamino)pyrimidin-4(3H)-one + 2 Orthophosphate (R00425, EC 3.5.4.25). Catalysed by GTP cyclohydrolase II: ribA (CJU94_21170); 3,4-dihydroxy 2-butanone 4-phosphate synthase / GTP cyclohydrolase II: ribB (CJU94_09450).
Step 2: 2,5-Diamino-6-(5-phospho-D-ribosylamino)pyrimidin-4(3H)-one => 5-Amino-6-(5'-phosphoribosylamino)uracil. 2,5-Diamino-6-(5-phospho-D-ribosylamino)pyrimidin-4(3H)-one + H2O <=> 5-Amino-6-(5'-phosphoribosylamino)uracil + Ammonia (R03459, EC 3.5.4.26). Catalysed by diaminohydroxyphosphoribosylaminopyrimidine deaminase / 5-amino-6-(5-phosphoribosylamino)uracil reductase: ribD (CJU94_09460).
Step 3: 5-Amino-6-(5'-phosphoribosylamino)uracil => 5-Amino-6-(5'-phospho-D-ribitylamino)uracil. 5-Amino-6-(5'-phospho-D-ribitylamino)uracil + NADP+ <=> 5-Amino-6-(5'-phosphoribosylamino)uracil + NADPH + H+ (R03458, EC 1.1.1.193). Catalysed by diaminohydroxyphosphoribosylaminopyrimidine deaminase / 5-amino-6-(5-phosphoribosylamino)uracil reductase: ribD.
Step 4: 5-Amino-6-(5'-phospho-D-ribitylamino)uracil => 5-Amino-6-(1-D-ribitylamino)uracil. Reaction R07280. No gene is listed for this step.
Step 5: New starting compound: D-Ribulose 5-phosphate => L-3,4-Dihydroxybutan-2-one 4-phosphate. D-Ribulose 5-phosphate <=> L-3,4-Dihydroxybutan-2-one 4-phosphate + Formate (R07281, EC 4.1.99.12). Catalysed by 3,4-dihydroxy 2-butanone 4-phosphate synthase: ribB (CJU94_08340); 3,4-dihydroxy 2-butanone 4-phosphate synthase / GTP cyclohydrolase II: ribB.
Step 6: 5-Amino-6-(1-D-ribitylamino)uracil + L-3,4-Dihydroxybutan-2-one 4-phosphate => 6,7-Dimethyl-8-(D-ribityl)lumazine. 5-Amino-6-(1-D-ribitylamino)uracil + L-3,4-Dihydroxybutan-2-one 4-phosphate <=> 6,7-Dimethyl-8-(D-ribityl)lumazine + 2 H2O + Orthophosphate (R04457, EC 2.5.1.78). Catalysed by 6,7-dimethyl-8-ribityllumazine synthase: CJU94_09445.
Step 7: 6,7-Dimethyl-8-(D-ribityl)lumazine => Riboflavin. 2 6,7-Dimethyl-8-(D-ribityl)lumazine <=> Riboflavin + 5-Amino-6-(1-D-ribitylamino)uracil (R00066, EC 2.5.1.9). Catalysed by riboflavin synthase: CJU94_09455.
Step 8: Riboflavin => FMN. ATP + Riboflavin <=> ADP + FMN (R00549, EC 2.7.1.26). Catalysed by riboflavin kinase / FMN adenylyltransferase: ribF (CJU94_09180).
Step 9: FMN => FAD. ATP + FMN <=> Diphosphate + FAD (R00161, EC 2.7.7.2). Catalysed by riboflavin kinase / FMN adenylyltransferase: ribF.

Further reactions
* FMN => Reduced FMN. Reduced FMN + NAD+ <=> FMN + NADH + H+ (R05705, EC 1.5.1.36). Catalysed by flavin reductase (NADH): hpaC (CJU94_31905).
* Reduced FMN => Dimethylbenzimidazole. Reduced FMN + Oxygen <=> Dimethylbenzimidazole + D-Erythrose 4-phosphate + H2O (R09083, EC 1.13.11.79). Catalysed by 5,6-dimethylbenzimidazole synthase: bluB (CJU94_21265).
* Dimethylallyl phosphate + Reduced FMN => Prenylated FMNH2. Dimethylallyl phosphate + Reduced FMN <=> Prenylated FMNH2 + Orthophosphate (R11225, EC 2.5.1.129). Catalysed by flavin prenyltransferase: CJU94_07325, CJU94_37975.
* FMN => Reduced FMN. Reduced FMN + NADP+ <=> FMN + NADPH + H+ (R05706, EC 1.5.1.38). Catalysed by FMN reductase: CJU94_23950.
* Riboflavin => Reduced riboflavin. Reduced riboflavin + NAD+ <=> Riboflavin + NADH + H+ (R09750, EC 1.5.1.36). Catalysed by flavin reductase (NADH): hpaC.
* FAD => FADH2. FADH2 + NAD+ <=> FAD + NADH + H+ (R09748, EC 1.5.1.36). Catalysed by flavin reductase (NADH): hpaC.
* Dimethylallyl diphosphate => Dimethylallyl phosphate. Dimethylallyl diphosphate + H2O <=> Dimethylallyl phosphate + Orthophosphate (R12896, EC 3.6.1.-). Catalysed by ADP-ribose diphosphatase: CJU94_18465.

Name of this pathway: Riboflavin metabolism - Paraburkholderia aromaticivorans
KEGG pathway parb00740
Class: Metabolism > Metabolism of cofactors and vitamins
